A KEGG organism pathway
Organism: Natrinema longum (Prokaryotes > Archaea > Methanobacteriota > Natrinema)
The steps and any description are KEGG's general ones. This genome's genes are matched to them by orthology.

## Interactions and regulation (reference wiring, genes placed by orthology)
* Key: -> activation, -| inhibition, => induced expression, =| repressed expression, --- binding, -+- dissociation, ..> indirect effect, -/- lost interaction, ... state change.
* the complex of J0X27_11515 [cheA]/J0X27_15350 [cheA] + J0X27_06505 [mcp] group (J0X27_06505 [mcp], J0X27_07010 [mcp], J0X27_10270 [mcp], J0X27_11500 [mcp], J0X27_13615 [mcp]) + J0X27_11505 [cheW]/J0X27_15365 [cheW]/J0X27_15370 [cheW] -> J0X27_11510 [cheY]/J0X27_15360 [cheY]; cheB (phosphorylation)
* cheB -| J0X27_06505 [mcp] group (demethylation)
* J0X27_15330 [cheR] -> J0X27_06505 [mcp] group (methylation)

## Genes
* J0X27_13995: substrate-binding domain-containing protein [K02040]
* J0X27_14020: phosphate ABC transporter substrate-binding protein PstS family protein [K02040]
* J0X27_04990: trypsin-like peptidase domain-containing protein [K04771; EC 3.4.21.107]
* J0X27_07385: trypsin-like peptidase domain-containing protein [K04771; EC 3.4.21.107]
* J0X27_04905: cytochrome oxidase assembly protein [K02259; EC 1.17.99.9]
* J0X27_01655: triphosphoribosyl-dephospho-CoA synthase [K05966; EC 2.4.2.52]
* glnA (J0X27_06870): type I glutamate--ammonia ligase [K01915; EC 6.3.1.2]
* glnA (J0X27_13950): type I glutamate--ammonia ligase [K01915; EC 6.3.1.2]
* J0X27_01535: thiolase domain-containing protein [K00626; EC 2.3.1.9]
* J0X27_02760: thiolase family protein [K00626; EC 2.3.1.9]
* J0X27_17050: 3-ketoacyl-CoA thiolase [K00626; EC 2.3.1.9]
* J0X27_15330: protein-glutamate O-methyltransferase CheR [K00575; EC 2.1.1.80]
* J0X27_06505: HAMP domain-containing protein [K03406]
* J0X27_07010: HAMP domain-containing protein [K03406]
* J0X27_10270: HAMP domain-containing protein [K03406]
* J0X27_11500: HAMP domain-containing protein [K03406]
* J0X27_13615: chemotaxis protein [K03406]
* J0X27_11505: chemotaxis protein CheW [K03408]
* J0X27_15365: chemotaxis protein CheW [K03408]
* J0X27_15370: chemotaxis protein CheW [K03408]
* J0X27_11515: Hpt domain-containing protein [K03407; EC 2.7.13.3]
* J0X27_15350: Hpt domain-containing protein [K03407; EC 2.7.13.3]
* J0X27_11510: response regulator [K03413]
* J0X27_15360: response regulator [K03413]
* cheB (J0X27_15355): chemotaxis-specific protein-glutamate methyltransferase CheB [K03412; EC 3.1.1.61, 3.5.1.44]

Name of this pathway: Two-component system - Natrinema longum
KEGG pathway hlo02020
Class: Environmental Information Processing > Signal transduction

Two-component signal transduction systems enable bacteria to sense, respond, and adapt to changes in their environment or in their intracellular state. Each two-component system consists of a sensor protein-histidine kinase (HK) and a response regulator (RR). In the prototypical two-component pathway, the sensor HK phosphorylates its own conserved His residue in response to a signal(s) in the environment. Subsequently, the phosphoryl group of HK is transferred onto a specific Asp residue on the RR. The activated RR can then effect changes in cellular physiology, often by regulating gene expression. Two-component pathways thus often enable cells to sense and respond to stimuli by inducing changes in transcription.
